MapMan bin: Secondary metabolism > terpenoids > mevalonate pathway > 3-hydroxy-3-methylglutaryl-CoA reductase
Species: Erigeron canadensis
Database: MapMan bin assignment (PLAZA 5.0)
Identifier: 9.1.1.3
Parent bin: Secondary metabolism > terpenoids > mevalonate pathway

Genes assigned to this bin (5):
ECA246G4607 ECA247G1776 ECA234G2490 ECA233G1039 ECA232G4060
